# Other types of O-glycan biosynthesis - Corynebacterium hadale
KEGG pathway chad00514
Organism: Corynebacterium hadale (Prokaryotes > Bacteria > Actinomycetota > Corynebacterium)
The steps and any description are KEGG's general ones. This genome's genes are matched to them by orthology.
Class: Metabolism > Glycan biosynthesis and metabolism

Reactions:
- Dolichyl phosphate D-mannose + [Protein]-L-serine <=> Dolichyl phosphate + G13027 (R07620, EC 2.4.1.109). Catalysed by dolichyl-phosphate-mannose-protein mannosyltransferase: pmt (CHAD_03910).
